Pathway: Glycolysis / Gluconeogenesis - Neomonachus schauinslandi (Hawaiian monk seal)
KEGG pathway nsu00010
Organism: Neomonachus schauinslandi (Hawaiian monk seal) (Eukaryotes > Animals > Mammals > Carnivora)
Derived from the reference map by orthology, which does not show that the pathway is active here.
Class: Metabolism > Carbohydrate metabolism

Glycolysis is the process of converting glucose into pyruvate and generating small amounts of ATP (energy) and NADH (reducing power). It is a central pathway that produces important precursor metabolites: six-carbon compounds of glucose-6P and fructose-6P and three-carbon compounds of glycerone-P, glyceraldehyde-3P, glycerate-3P, phosphoenolpyruvate, and pyruvate. Acetyl-CoA, another important precursor metabolite, is produced by oxidative decarboxylation of pyruvate. When the enzyme genes of this pathway are examined in completely sequenced genomes, the reaction steps of three-carbon compounds from glycerone-P to pyruvate form a conserved core module, which is found in almost all organisms and which sometimes contains operon structures in bacterial genomes. Gluconeogenesis is a synthesis pathway of glucose from noncarbohydrate precursors. It is essentially a reversal of glycolysis with minor variations of alternative paths.

Glycolysis (Embden-Meyerhof pathway), glucose => pyruvate (module M00001, complete in this genome)
(1) alpha-D-Glucose => alpha-D-Glucose 6-phosphate. ATP + alpha-D-Glucose <=> ADP + alpha-D-Glucose 6-phosphate (R01786, EC 2.7.1.1, 2.7.1.2). Catalysed by hexokinase: HK3 (110588350), HK2 (110588874), HKDC1 (110589230), HK1 (110589652); glucokinase: GCK (110592634). Alternatively: alpha-D-Glucose + ADP <=> alpha-D-Glucose 6-phosphate + AMP (R09085, EC 2.7.1.147). Catalysed by ADP-dependent glucokinase: ADPGK (110583892).
(2) alpha-D-Glucose 6-phosphate <=> D-Fructose 6-phosphate (R13199, EC 5.3.1.9). Catalysed by glucose-6-phosphate isomerase: GPI (110590345).
(3) D-Fructose 6-phosphate => D-Fructose 1,6-bisphosphate. ATP + D-Fructose 6-phosphate <=> ADP + D-Fructose 1,6-bisphosphate (R00756, EC 2.7.1.11). Catalysed by 6-phosphofructokinase 1: PFKL (110571112), PFKP (110581150), PFKM (110593512).
(4) D-Fructose 1,6-bisphosphate <=> Glycerone phosphate + D-Glyceraldehyde 3-phosphate (R01068, EC 4.1.2.13). Catalysed by fructose-bisphosphate aldolase, class I: ALDOB (110581538), ALDOA (110589931), ALDOC (110592848).
(5) Glycerone phosphate <=> D-Glyceraldehyde 3-phosphate. D-Glyceraldehyde 3-phosphate <=> Glycerone phosphate (R01015, EC 5.3.1.1). Catalysed by triosephosphate isomerase (TIM): TPI1 (110581078).
(6) D-Glyceraldehyde 3-phosphate <=> 3-Phospho-D-glyceroyl phosphate. D-Glyceraldehyde 3-phosphate + Orthophosphate + NAD+ <=> 3-Phospho-D-glyceroyl phosphate + NADH + H+ (R01061, EC 1.2.1.12). Catalysed by glyceraldehyde 3-phosphate dehydrogenase (phosphorylating): 110569916, 110571646, 110575364, 110576815, GAPDH (110581083), 110590663, 123323281; glyceraldehyde-3-phosphate dehydrogenase (phosphorylating), spermatogenic: GAPDHS (110590116).
(7) 3-Phospho-D-glyceroyl phosphate <=> 3-Phospho-D-glycerate. ATP + 3-Phospho-D-glycerate <=> ADP + 3-Phospho-D-glyceroyl phosphate (R01512, EC 2.7.2.3). Catalysed by phosphoglycerate kinase: PGK1 (110570912), PGK2 (110582201).
(8) 3-Phospho-D-glycerate <=> 2-Phospho-D-glycerate. 2-Phospho-D-glycerate <=> 3-Phospho-D-glycerate (R01518, EC 5.4.2.11). Catalysed by 2,3-bisphosphoglycerate-dependent phosphoglycerate mutase: PGAM1 (110589655), PGAM2 (110592593); bisphosphoglycerate/phosphoglycerate mutase: BPGM (110582871).
(9) 2-Phospho-D-glycerate <=> Phosphoenolpyruvate. 2-Phospho-D-glycerate <=> Phosphoenolpyruvate + H2O (R00658, EC 4.2.1.11). Catalysed by enolase 1/2/3: ENO1 (110575115), ENO2 (110580870), ENO3 (110584622); enolase 4: ENO4 (110589251).
(10) Phosphoenolpyruvate => Pyruvate. ATP + Pyruvate <=> ADP + Phosphoenolpyruvate (R00200, EC 2.7.1.40). Catalysed by pyruvate kinase: PKM (110583896); pyruvate kinase isozymes R/L: PKLR (110573558).

Gluconeogenesis, oxaloacetate => fructose-6P (module M00003, complete in this genome)
(1) Oxaloacetate => Phosphoenolpyruvate. GTP + Oxaloacetate <=> GDP + Phosphoenolpyruvate + CO2 (R00431, EC 4.1.1.32). Catalysed by phosphoenolpyruvate carboxykinase (GTP): PCK1 (110569843), PCK2 (110585155). Alternatively: ITP + Oxaloacetate <=> IDP + Phosphoenolpyruvate + CO2 (R00726, EC 4.1.1.32). Catalysed by phosphoenolpyruvate carboxykinase (GTP): PCK1, PCK2.
(2) Phosphoenolpyruvate <=> 2-Phospho-D-glycerate. Reaction R00658 (ENO1, ENO2, ENO3, ENO4), as in step 9 of module M00001.
(3) 2-Phospho-D-glycerate <=> 3-Phospho-D-glycerate. Reaction R01518 (PGAM1, PGAM2, BPGM), as in step 8 of module M00001.
(4) 3-Phospho-D-glycerate <=> 3-Phospho-D-glyceroyl phosphate. Reaction R01512 (PGK1, PGK2), as in step 7 of module M00001.
(5) 3-Phospho-D-glyceroyl phosphate <=> D-Glyceraldehyde 3-phosphate. Reaction R01061 (110569916, 110571646, 110575364, 110576815, GAPDH, 110590663, 123323281, GAPDHS), as in step 6 of module M00001.
(6) D-Glyceraldehyde 3-phosphate <=> Glycerone phosphate. Reaction R01015 (TPI1), as in step 5 of module M00001.
(7) Glycerone phosphate + D-Glyceraldehyde 3-phosphate <=> D-Fructose 1,6-bisphosphate. Reaction R01068 (ALDOB, ALDOA, ALDOC), as in step 4 of module M00001.
(8) D-Fructose 1,6-bisphosphate => D-Fructose 6-phosphate. D-Fructose 1,6-bisphosphate + H2O <=> D-Fructose 6-phosphate + Orthophosphate (R00762, EC 3.1.3.11). Catalysed by fructose-1,6-bisphosphatase I: FBP1 (110569939), FBP2 (110569940).

Pyruvate oxidation, pyruvate => acetyl-CoA (module M00307, complete in this genome)
(1) Pyruvate + Thiamin diphosphate => 2-(alpha-Hydroxyethyl)thiamine diphosphate. Pyruvate + Thiamin diphosphate <=> 2-(alpha-Hydroxyethyl)thiamine diphosphate + CO2 (R00014, EC 1.2.4.1). Catalysed by pyruvate dehydrogenase E1 component subunit alpha: PDHA2 (110572122), PDHA1 (110575058); pyruvate dehydrogenase E1 component subunit beta: PDHB (110584977).
(2) 2-(alpha-Hydroxyethyl)thiamine diphosphate + Enzyme N6-(lipoyl)lysine <=> [Dihydrolipoyllysine-residue acetyltransferase] S-acetyldihydrolipoyllysine + Thiamin diphosphate (R03270, EC 1.2.4.1). Catalysed by pyruvate dehydrogenase E1 component subunit alpha: PDHA2, PDHA1; pyruvate dehydrogenase E1 component subunit beta: PDHB.
(3) [Dihydrolipoyllysine-residue acetyltransferase] S-acetyldihydrolipoyllysine <=> Acetyl-CoA + Enzyme N6-(dihydrolipoyl)lysine. Acetyl-CoA + Enzyme N6-(dihydrolipoyl)lysine <=> CoA + [Dihydrolipoyllysine-residue acetyltransferase] S-acetyldihydrolipoyllysine (R02569, EC 2.3.1.12). Catalysed by pyruvate dehydrogenase E2 component (dihydrolipoyllysine-residue acetyltransferase): DLAT (110586202).
Alternative to steps 1-3: Pyruvate => Acetyl-CoA. Pyruvate + CoA + NAD+ <=> Acetyl-CoA + CO2 + NADH + H+ (R00209, EC 1.2.1.104). Catalysed by pyruvate dehydrogenase E1 component subunit alpha: PDHA2, PDHA1; pyruvate dehydrogenase E1 component subunit beta: PDHB; dihydrolipoyl dehydrogenase: DLD (110574264); pyruvate dehydrogenase E2 component (dihydrolipoyllysine-residue acetyltransferase): DLAT.
(4) Enzyme N6-(dihydrolipoyl)lysine <=> Enzyme N6-(lipoyl)lysine. Enzyme N6-(dihydrolipoyl)lysine + NAD+ <=> Enzyme N6-(lipoyl)lysine + NADH + H+ (R07618, EC 1.8.1.4). Catalysed by dihydrolipoyl dehydrogenase: DLD.

Further reactions
alpha-D-Glucose <=> beta-D-Glucose (R01602, EC 5.1.3.3). Catalysed by aldose 1-epimerase: GALM (110587309).
beta-D-Glucose => beta-D-Glucose 6-phosphate. ATP + beta-D-Glucose <=> ADP + beta-D-Glucose 6-phosphate (R01600, EC 2.7.1.1, 2.7.1.2). Catalysed by hexokinase: HK3, HK2, HKDC1, HK1; glucokinase: GCK.
beta-D-Glucose <=> beta-D-Glucose 6-phosphate. beta-D-Glucose + ADP <=> beta-D-Glucose 6-phosphate + AMP (R09086, EC 2.7.1.147). Catalysed by ADP-dependent glucokinase: ADPGK.
alpha-D-Glucose 6-phosphate => alpha-D-Glucose. alpha-D-Glucose 6-phosphate + H2O <=> alpha-D-Glucose + Orthophosphate (R01788, EC 3.1.3.9). Catalysed by glucose-6-phosphatase: G6PC3 (110573191), G6PC1 (110573213), G6PC2 (110592291).
alpha-D-Glucose 6-phosphate <=> beta-D-Glucose 6-phosphate (R02739, EC 5.3.1.9). Catalysed by glucose-6-phosphate isomerase: GPI.
alpha-D-Glucose 6-phosphate <=> beta-D-Fructose 6-phosphate (R02740, EC 5.3.1.9). Catalysed by glucose-6-phosphate isomerase: GPI.
3-Phospho-D-glyceroyl phosphate <=> 2,3-Bisphospho-D-glycerate (R01662, EC 5.4.2.4). Catalysed by bisphosphoglycerate/phosphoglycerate mutase: BPGM.
2,3-Bisphospho-D-glycerate <=> 3-Phospho-D-glycerate. 2,3-Bisphospho-D-glycerate + Protein histidine <=> 3-Phospho-D-glycerate + Protein N(tau)-phospho-L-histidine (R01516, EC 5.4.2.11). Catalysed by bisphosphoglycerate/phosphoglycerate mutase: BPGM.
2,3-Bisphospho-D-glycerate => 2-Phospho-D-glycerate. 2,3-Bisphospho-D-glycerate + H2O <=> 2-Phospho-D-glycerate + Orthophosphate (R09532, EC 3.1.3.80). Catalysed by multiple inositol-polyphosphate phosphatase / 2,3-bisphosphoglycerate 3-phosphatase: MINPP1 (110585960).
Acetate => Acetyl-CoA. ATP + Acetate + CoA <=> AMP + Diphosphate + Acetyl-CoA (R00235, EC 6.2.1.1). Catalysed by acetyl-CoA synthetase: ACSS2 (110579393), ACSS1 (110590060).
Acetaldehyde <=> Acetate. Acetaldehyde + NAD+ + H2O <=> Acetate + NADH + H+ (R00710, EC 1.2.1.3). Catalysed by aldehyde dehydrogenase (NAD+): ALDH16A1 (110572872), ALDH1B1 (110581649), ALDH3A2 (110584464), ALDH2 (110588246); aldehyde dehydrogenase family 9 member A1: ALDH9A1 (110588170); aldehyde dehydrogenase family 7 member A1: ALDH7A1 (110590890).
Acetaldehyde <=> Acetate. Acetaldehyde + NADP+ + H2O <=> Acetate + NADPH + H+ (R00711, EC 1.2.1.5). Catalysed by aldehyde dehydrogenase (NAD(P)+): ALDH3B2 (110576053), ALDH3B1 (110576056), 110584442.
(S)-Lactate <=> Pyruvate. (S)-Lactate + NAD+ <=> Pyruvate + NADH + H+ (R00703, EC 1.1.1.27). Catalysed by L-lactate dehydrogenase: 110569832, 110571842, 110576248, 110576250, 110580164, LDHB (110580910), 110583041, 110587303, 110588028, 110589046, 110590435.
Ethanol <=> Acetaldehyde. Ethanol + NADP+ <=> Acetaldehyde + NADPH + H+ (R00746, EC 1.1.1.2). Catalysed by alcohol dehydrogenase (NADP+): AKR1A1 (110575007).
Ethanol <=> Acetaldehyde. Ethanol + NAD+ <=> Acetaldehyde + NADH + H+ (R00754, EC 1.1.1.1). Catalysed by S-(hydroxymethyl)glutathione dehydrogenase / alcohol dehydrogenase: 110572115; alcohol dehydrogenase 1/7: 110572111; alcohol dehydrogenase 6: 110572141; alcohol dehydrogenase 4: ADH4 (110572113).
D-Glucose 1-phosphate <=> alpha-D-Glucose 6-phosphate (R00959, EC 5.4.2.2). Catalysed by phosphoglucomutase: PGM1 (110571837); phosphoglucomutase / phosphopentomutase: PGM2 (110590748).

Compounds on the reference map, across all species
Pyruvate; Acetyl-CoA; D-Glucose; Acetate; Oxaloacetate; Thiamin diphosphate; Phosphoenolpyruvate; Acetaldehyde; D-Fructose 6-phosphate; D-Glucose 1-phosphate; Glycerone phosphate; D-Glyceraldehyde 3-phosphate; (S)-Lactate; 3-Phospho-D-glycerate; beta-D-Glucose; 3-Phospho-D-glyceroyl phosphate; alpha-D-Glucose; D-Fructose 1,6-bisphosphate; Ethanol; 2-Phospho-D-glycerate; alpha-D-Glucose 6-phosphate; 2,3-Bisphospho-D-glycerate; beta-D-Glucose 6-phosphate; Salicin; 2-(alpha-Hydroxyethyl)thiamine diphosphate; Arbutin; Arbutin 6-phosphate; Salicin 6-phosphate; Enzyme N6-(lipoyl)lysine; Enzyme N6-(dihydrolipoyl)lysine; [Dihydrolipoyllysine-residue acetyltransferase] S-acetyldihydrolipoyllysine

Modules complete in this genome
Glycolysis, core module involving three-carbon compounds (M00002)
Gluconeogenesis, oxaloacetate => fructose-6P (M00003)
Glycolysis (Embden-Meyerhof pathway), glucose => pyruvate (M00001)
Pyruvate oxidation, pyruvate => acetyl-CoA (M00307)

Related pathways
Citrate cycle (TCA cycle); Pentose phosphate pathway; Starch and sucrose metabolism; Pyruvate metabolism; Propanoate metabolism
